Valine, leucine and isoleucine degradation - Azospira oryzae
KEGG pathway dsu00280
Organism: Azospira oryzae (Prokaryotes > Bacteria > Betaproteobacteria > Azospira)
Genes are placed on KEGG's reference pathway by orthology. The organism may not use every step.
Class: Metabolism > Amino acid metabolism

Leucine degradation, leucine => acetoacetate + acetyl-CoA (module M00036, partly present)
(1) L-Leucine <=> 4-Methyl-2-oxopentanoate. L-Leucine + 2-Oxoglutarate <=> 4-Methyl-2-oxopentanoate + L-Glutamate (R01090, EC 2.6.1.42). Catalysed by branched-chain amino acid aminotransferase: Dsui_2030, Dsui_3339.
(2) 4-Methyl-2-oxopentanoate + Enzyme N6-(lipoyl)lysine => [Dihydrolipoyllysine-residue (2-methylpropanoyl)transferase] S-(3-methylbutanoyl)dihydrolipoyllysine. Reaction R07601 then R07602. No gene is listed for this step.
(3) [Dihydrolipoyllysine-residue (2-methylpropanoyl)transferase] S-(3-methylbutanoyl)dihydrolipoyllysine => 3-Methylbutanoyl-CoA + Enzyme N6-(dihydrolipoyl)lysine. Reaction R04097. No gene is listed for this step.
(4) Enzyme N6-(dihydrolipoyl)lysine => Enzyme N6-(lipoyl)lysine. Enzyme N6-(dihydrolipoyl)lysine + NAD+ <=> Enzyme N6-(lipoyl)lysine + NADH + H+ (R07618, EC 1.8.1.4). Catalysed by dihydrolipoyl dehydrogenase: Dsui_2219, Dsui_1576.
(5) From the product of step 3: 3-Methylbutanoyl-CoA => 3-Methylcrotonyl-CoA. 3-Methylbutanoyl-CoA + FAD <=> 3-Methylcrotonyl-CoA + FADH2 (R04095, EC 1.3.8.4). Catalysed by isovaleryl-CoA dehydrogenase: Dsui_0975.
(6) 3-Methylcrotonyl-CoA => 3-Methylglutaconyl-CoA. ATP + 3-Methylcrotonyl-CoA + HCO3- <=> ADP + Orthophosphate + 3-Methylglutaconyl-CoA (R04138, EC 6.4.1.4). Catalysed by 3-methylcrotonyl-CoA carboxylase alpha subunit: Dsui_0982; 3-methylcrotonyl-CoA carboxylase beta subunit: Dsui_0980.
(7) 3-Methylglutaconyl-CoA <=> (S)-3-Hydroxy-3-methylglutaryl-CoA. (S)-3-Hydroxy-3-methylglutaryl-CoA <=> 3-Methylglutaconyl-CoA + H2O (R02085, EC 4.2.1.18). Catalysed by methylglutaconyl-CoA hydratase: Dsui_0981.
(8) (S)-3-Hydroxy-3-methylglutaryl-CoA => Acetoacetate. (S)-3-Hydroxy-3-methylglutaryl-CoA <=> Acetyl-CoA + Acetoacetate (R01360, EC 4.1.3.4). Catalysed by hydroxymethylglutaryl-CoA lyase: Dsui_0984.

Propanoyl-CoA metabolism, propanoyl-CoA => succinyl-CoA (module M00741, partly present)
(1) Propanoyl-CoA => (S)-Methylmalonyl-CoA. ATP + Propanoyl-CoA + HCO3- <=> ADP + Orthophosphate + (S)-Methylmalonyl-CoA (R01859, EC 6.4.1.3). Catalysed by propionyl-CoA carboxylase alpha subunit: Dsui_0516; propionyl-CoA carboxylase beta subunit: Dsui_0517.
(2) (S)-Methylmalonyl-CoA <=> (R)-Methylmalonyl-CoA. Reaction R02765. No gene is listed for this step.
(3) (R)-Methylmalonyl-CoA <=> Succinyl-CoA (R00833, EC 5.4.99.2). Catalysed by methylmalonyl-CoA mutase: Dsui_0519.

Further reactions
* (S)-2-Methylbutanoyl-CoA => 2-Methylbut-2-enoyl-CoA. (S)-2-Methylbutanoyl-CoA + Acceptor <=> 2-Methylbut-2-enoyl-CoA + Reduced acceptor (R03172, EC 1.3.8.1). Catalysed by butyryl-CoA dehydrogenase: Dsui_0977.
* 2-Methylbut-2-enoyl-CoA => (2S,3S)-3-Hydroxy-2-methylbutanoyl-CoA. (2S,3S)-3-Hydroxy-2-methylbutanoyl-CoA <=> 2-Methylbut-2-enoyl-CoA + H2O (R04204, EC 4.2.1.17). Catalysed by enoyl-CoA hydratase: Dsui_1378; 3-hydroxyacyl-CoA dehydrogenase / enoyl-CoA hydratase / 3-hydroxybutyryl-CoA epimerase: Dsui_0323.
* (2S,3S)-3-Hydroxy-2-methylbutanoyl-CoA <=> 2-Methylacetoacetyl-CoA. (2S,3S)-3-Hydroxy-2-methylbutanoyl-CoA + NAD+ <=> 2-Methylacetoacetyl-CoA + NADH + H+ (R04203, EC 1.1.1.35). Catalysed by 3-hydroxyacyl-CoA dehydrogenase / enoyl-CoA hydratase / 3-hydroxybutyryl-CoA epimerase: Dsui_0323.
* 2-Methylacetoacetyl-CoA => Propanoyl-CoA + Acetyl-CoA. Propanoyl-CoA + Acetyl-CoA <=> CoA + 2-Methylacetoacetyl-CoA (R00927, EC 2.3.1.16). Catalysed by acetyl-CoA acyltransferase: Dsui_0317.
* Acetyl-CoA <=> Acetoacetyl-CoA. 2 Acetyl-CoA <=> CoA + Acetoacetyl-CoA (R00238, EC 2.3.1.16, 2.3.1.9). Catalysed by acetyl-CoA C-acetyltransferase: Dsui_0325, Dsui_0976, Dsui_3239; acetyl-CoA acyltransferase: Dsui_0317.
* 2-Methylpropanoyl-CoA => 2-Methylprop-2-enoyl-CoA. 2-Methylpropanoyl-CoA + Acceptor <=> 2-Methylprop-2-enoyl-CoA + Reduced acceptor (R02661, EC 1.3.8.1). Catalysed by butyryl-CoA dehydrogenase: Dsui_0977.
* 2-Methylprop-2-enoyl-CoA => (S)-3-Hydroxyisobutyryl-CoA. 2-Methylprop-2-enoyl-CoA + H2O <=> (S)-3-Hydroxyisobutyryl-CoA (R04224, EC 4.2.1.17). Catalysed by enoyl-CoA hydratase: Dsui_1378; 3-hydroxyacyl-CoA dehydrogenase / enoyl-CoA hydratase / 3-hydroxybutyryl-CoA epimerase: Dsui_0323.
* (S)-Methylmalonate semialdehyde => Methylmalonate. (S)-Methylmalonate semialdehyde + NAD+ + H2O <=> Methylmalonate + NADH + H+ (R03869, EC 1.2.1.3). Catalysed by aldehyde dehydrogenase (NAD+): Dsui_0105.
* 3-Methylcrotonyl-CoA <=> 3-Hydroxyisovaleryl-CoA. 3-Hydroxyisovaleryl-CoA <=> 3-Methylcrotonyl-CoA + H2O (R04137, EC 4.2.1.17). Catalysed by enoyl-CoA hydratase: Dsui_1378; 3-hydroxyacyl-CoA dehydrogenase / enoyl-CoA hydratase / 3-hydroxybutyryl-CoA epimerase: Dsui_0323.
* Acetoacetate => Acetoacetyl-CoA. ATP + Acetoacetate + CoA <=> AMP + Diphosphate + Acetoacetyl-CoA (R01357, EC 6.2.1.16). Catalysed by acetoacetyl-CoA synthetase: Dsui_2297.
* L-Valine <=> 3-Methyl-2-oxobutanoic acid. L-Valine + 2-Oxoglutarate <=> 3-Methyl-2-oxobutanoic acid + L-Glutamate (R01214, EC 2.6.1.42). Catalysed by branched-chain amino acid aminotransferase: Dsui_2030, Dsui_3339.
* L-Isoleucine <=> (S)-3-Methyl-2-oxopentanoic acid. L-Isoleucine + 2-Oxoglutarate <=> (S)-3-Methyl-2-oxopentanoic acid + L-Glutamate (R02199, EC 2.6.1.42). Catalysed by branched-chain amino acid aminotransferase: Dsui_2030, Dsui_3339.
